CTP biosynthesis via de novo pathway in Mycetomoellerius zeteki

Class: Pyrimidine metabolism. Proteins placed by automatic annotation (unreviewed entries).

Sub-pathway: CTP from UDP
Step 2 of 2: CTP synthase (glutamine hydrolyzing) (EC 6.3.4.2). Genes: ALC60_11617 (A0A151WN98)
  UTP + L-glutamine + ATP + H2O = CTP + L-glutamate + ADP + phosphate + 2 H(+) [RHEA:26426]
